FMN biosynthesis in Ureibacillus chungkukjangi

Class: Cofactor biosynthesis. Proteins placed by automatic annotation (unreviewed entries).

Sub-pathway: FMN from riboflavin (ATP route)
Step 1 of 1: riboflavin kinase (EC 2.7.1.26); FAD synthase (EC 2.7.7.2). Genes: BJ095_12023 (A0A318TLK5)
  riboflavin + ATP = FMN + ADP + H(+) [RHEA:14357]
  FMN + ATP + H(+) = FAD + diphosphate [RHEA:17237]
